A KEGG organism pathway
Organism: Paenilisteria newyorkensis (Prokaryotes > Bacteria > Bacilli > Paenilisteria)
Derived from the reference map by orthology, which does not show that the pathway is active here.

Reaction sequence 1:
1. Tetrahydrofolate <=> 5,10-Methylenetetrahydrofolate. 5,10-Methylenetetrahydrofolate + Glycine + H2O <=> Tetrahydrofolate + L-Serine (R00945, EC 2.1.2.1). Catalysed by glycine hydroxymethyltransferase: OTR81_02400.
2. 5,10-Methylenetetrahydrofolate <=> 5,10-Methenyltetrahydrofolate. 5,10-Methylenetetrahydrofolate + NADP+ <=> 5,10-Methenyltetrahydrofolate + NADPH (R01220, EC 1.5.1.5). Catalysed by methylenetetrahydrofolate dehydrogenase (NADP+) / methenyltetrahydrofolate cyclohydrolase: folD (OTR81_13000).
3. 5,10-Methenyltetrahydrofolate <=> 10-Formyltetrahydrofolate. 5,10-Methenyltetrahydrofolate + H2O <=> 10-Formyltetrahydrofolate + H+ (R01655, EC 3.5.4.9). Catalysed by methylenetetrahydrofolate dehydrogenase (NADP+) / methenyltetrahydrofolate cyclohydrolase: folD.
4. 10-Formyltetrahydrofolate <=> Tetrahydrofolate. Tetrahydrofolate + Formate + ATP <=> ADP + Orthophosphate + 10-Formyltetrahydrofolate (R00943, EC 6.3.4.3). Catalysed by formate--tetrahydrofolate ligase: OTR81_14390.

Further reactions:
- L-Methionine => S-Adenosyl-L-methionine. Orthophosphate + Diphosphate + S-Adenosyl-L-methionine <=> ATP + L-Methionine + H2O (R00177, EC 2.5.1.6). Catalysed by S-adenosylmethionine synthetase: metK (OTR81_11305).
- 5-Methyltetrahydrofolate <=> Tetrahydrofolate. 5-Methyltetrahydrofolate + L-Homocysteine <=> Tetrahydrofolate + L-Methionine (R00946, EC 2.1.1.13). Catalysed by methionine synthase / methylenetetrahydrofolate reductase (NADH): OTR81_11240.
- Tetrahydrofolate <=> 5,10-Methylenetetrahydrofolate. [Protein]-S8-aminomethyldihydrolipoyllysine + Tetrahydrofolate <=> Dihydrolipoylprotein + 5,10-Methylenetetrahydrofolate + Ammonia (R04125, EC 2.1.2.10). Catalysed by glycine cleavage system T protein (aminomethyltransferase): gcvT (OTR81_13065).
- 5,10-Methylenetetrahydrofolate <=> Dihydrofolate. dUMP + 5,10-Methylenetetrahydrofolate <=> Dihydrofolate + dTMP (R02101, EC 2.1.1.45). Catalysed by thymidylate synthase: OTR81_14380.
- Dihydrofolate <=> Tetrahydrofolate. Tetrahydrofolate + NAD+ <=> Dihydrofolate + NADH + H+ (R00936, EC 1.5.1.3). Catalysed by dihydrofolate reductase: OTR81_14375.
- Dihydrofolate <=> Tetrahydrofolate. Tetrahydrofolate + NADP+ <=> Dihydrofolate + NADPH + H+ (R00939, EC 1.5.1.3). Catalysed by dihydrofolate reductase: OTR81_14375.
- 5,10-Methylenetetrahydrofolate => 5-Methyltetrahydrofolate. 5-Methyltetrahydrofolate + NAD+ <=> 5,10-Methylenetetrahydrofolate + NADH + H+ (R07168, EC 1.5.1.54). Catalysed by methionine synthase / methylenetetrahydrofolate reductase (NADH): OTR81_11240.
- 5,10-Methenyltetrahydrofolate => Folinic acid. Folinic acid <=> 5,10-Methenyltetrahydrofolate + H2O (R02300, EC 2.1.2.10). Catalysed by glycine cleavage system T protein (aminomethyltransferase): gcvT.
- Folinic acid => 5,10-Methenyltetrahydrofolate. ATP + Folinic acid + H+ <=> ADP + Orthophosphate + 5,10-Methenyltetrahydrofolate (R02301, EC 6.3.3.2). Catalysed by 5-formyltetrahydrofolate cyclo-ligase: OTR81_13140.
- 5,10-Methenyltetrahydrofolate => Tetrahydrofolate. 5'-Phosphoribosylglycinamide + 5,10-Methenyltetrahydrofolate + H2O <=> 5'-Phosphoribosyl-N-formylglycinamide + Tetrahydrofolate (R04326, EC 2.1.2.2). Catalysed by phosphoribosylglycinamide formyltransferase 1: purN (OTR81_10530).
- 10-Formyltetrahydrofolate <=> Tetrahydrofolate. 10-Formyltetrahydrofolate + 5'-Phosphoribosylglycinamide <=> Tetrahydrofolate + 5'-Phosphoribosyl-N-formylglycinamide (R04325, EC 2.1.2.2). Catalysed by phosphoribosylglycinamide formyltransferase 1: purN.
- 10-Formyltetrahydrofolate <=> Tetrahydrofolate. 10-Formyltetrahydrofolate + 1-(5'-Phosphoribosyl)-5-amino-4-imidazolecarboxamide <=> Tetrahydrofolate + 1-(5'-Phosphoribosyl)-5-formamido-4-imidazolecarboxamide (R04560, EC 2.1.2.3). Catalysed by phosphoribosylaminoimidazolecarboxamide formyltransferase / IMP cyclohydrolase: purH (OTR81_10535).
- Folate => Tetrahydrofolate. Tetrahydrofolate + 2 NAD+ <=> Folate + 2 NADH + 2 H+ (R00937, EC 1.5.1.3). Catalysed by dihydrofolate reductase: OTR81_14375.
- Folate => Tetrahydrofolate. Tetrahydrofolate + 2 NADP+ <=> Folate + 2 NADPH + 2 H+ (R00940, EC 1.5.1.3). Catalysed by dihydrofolate reductase: OTR81_14375.
- Folate <=> Dihydrofolate. Dihydrofolate + NAD+ <=> Folate + NADH + H+ (R02235, EC 1.5.1.3). Catalysed by dihydrofolate reductase: OTR81_14375.
- Folate <=> Dihydrofolate. Dihydrofolate + NADP+ <=> Folate + NADPH + H+ (R02236, EC 1.5.1.3). Catalysed by dihydrofolate reductase: OTR81_14375.

Other genes on the map:
- gcvPA (OTR81_13060): aminomethyl-transferring glycine dehydrogenase subunit GcvPA [K00282; EC 1.4.4.2]
- gcvPB (OTR81_13055): aminomethyl-transferring glycine dehydrogenase subunit GcvPB [K00283; EC 1.4.4.2]
- lpdA (OTR81_10045): dihydrolipoyl dehydrogenase [K00382; EC 1.8.1.4]
- lpdA (OTR81_12950): dihydrolipoyl dehydrogenase [K00382; EC 1.8.1.4]
- gcvH (OTR81_01365): glycine cleavage system protein GcvH [K02437]

This pathway is One carbon pool by folate - Paenilisteria newyorkensis.
KEGG pathway lnw00670
Class: Metabolism > Metabolism of cofactors and vitamins

Modules complete in this genome:
- C1-unit interconversion, prokaryotes (M00140)
- Glycine cleavage system (M00621)
